Aminoacyl-tRNA biosynthesis - Acidimicrobium ferrooxidans
KEGG pathway afo00970
Organism: Acidimicrobium ferrooxidans (Prokaryotes > Bacteria > Actinomycetota > Acidimicrobium)
The steps and any description are KEGG's general ones. This genome's genes are matched to them by orthology.
Only part of this genome's gene assignments is listed here.
Class: Genetic Information Processing > Translation

Reactions:
- L-Tyrosine => L-Tyrosyl-tRNA(Tyr). ATP + L-Tyrosine + tRNA(Tyr) <=> AMP + Diphosphate + L-Tyrosyl-tRNA(Tyr) (R02918, EC 6.1.1.1). Catalysed by tyrosyl-tRNA synthetase: Afer_1624.
- L-Alanine => L-Alanyl-tRNA. ATP + L-Alanine + tRNA(Ala) <=> AMP + Diphosphate + L-Alanyl-tRNA (R03038, EC 6.1.1.7). Catalysed by alanyl-tRNA synthetase: Afer_0951.
- L-Arginine => L-Arginyl-tRNA(Arg). ATP + L-Arginine + tRNA(Arg) <=> AMP + Diphosphate + L-Arginyl-tRNA(Arg) (R03646, EC 6.1.1.19). Catalysed by arginyl-tRNA synthetase: Afer_1815.
- L-Asparaginyl-tRNA(Asn) => L-Aspartyl-tRNA(Asn). L-Asparaginyl-tRNA(Asn) + L-Glutamate + Orthophosphate + ADP <=> L-Aspartyl-tRNA(Asn) + L-Glutamine + ATP + H2O (R04212, EC 6.3.5.6). Catalysed by aspartyl-tRNA(Asn)/glutamyl-tRNA(Gln) amidotransferase subunit A: Afer_1550; aspartyl-tRNA(Asn)/glutamyl-tRNA(Gln) amidotransferase subunit B: Afer_1549; aspartyl-tRNA(Asn)/glutamyl-tRNA(Gln) amidotransferase subunit C: Afer_1551.
- L-Cysteine => L-Cysteinyl-tRNA(Cys). ATP + L-Cysteine + tRNA(Cys) <=> AMP + Diphosphate + L-Cysteinyl-tRNA(Cys) (R03650, EC 6.1.1.16). Catalysed by cysteinyl-tRNA synthetase: Afer_0306.
- Glutaminyl-tRNA => L-Glutamyl-tRNA(Gln). Glutaminyl-tRNA + L-Glutamate + Orthophosphate + ADP <=> L-Glutamyl-tRNA(Gln) + L-Glutamine + ATP + H2O (R03905, EC 6.3.5.7). Catalysed by aspartyl-tRNA(Asn)/glutamyl-tRNA(Gln) amidotransferase subunit A: Afer_1550; aspartyl-tRNA(Asn)/glutamyl-tRNA(Gln) amidotransferase subunit B: Afer_1549; aspartyl-tRNA(Asn)/glutamyl-tRNA(Gln) amidotransferase subunit C: Afer_1551.
- Glycine => Glycyl-tRNA(Gly). ATP + Glycine + tRNA(Gly) <=> AMP + Diphosphate + Glycyl-tRNA(Gly) (R03654, EC 6.1.1.14). Catalysed by glycyl-tRNA synthetase: Afer_1263.
- L-Histidine => L-Histidyl-tRNA(His). ATP + L-Histidine + tRNA(His) <=> AMP + Diphosphate + L-Histidyl-tRNA(His) (R03655, EC 6.1.1.21). Catalysed by histidyl-tRNA synthetase: Afer_0082.
- L-Isoleucine => L-Isoleucyl-tRNA(Ile). ATP + L-Isoleucine + tRNA(Ile) <=> AMP + Diphosphate + L-Isoleucyl-tRNA(Ile) (R03656, EC 6.1.1.5). Catalysed by isoleucyl-tRNA synthetase: Afer_1212.
- L-Leucine => L-Leucyl-tRNA. ATP + L-Leucine + tRNA(Leu) <=> AMP + Diphosphate + L-Leucyl-tRNA (R03657, EC 6.1.1.4). Catalysed by leucyl-tRNA synthetase: Afer_1322.
- L-Lysine => L-Lysyl-tRNA. ATP + L-Lysine + tRNA(Lys) <=> AMP + Diphosphate + L-Lysyl-tRNA (R03658, EC 6.1.1.6). Catalysed by lysyl-tRNA synthetase, class II: Afer_0378, Afer_1906.
- L-Methionine => L-Methionyl-tRNA. ATP + L-Methionine + tRNA(Met) <=> AMP + Diphosphate + L-Methionyl-tRNA (R03659, EC 6.1.1.10). Catalysed by methionyl-tRNA synthetase: Afer_0529.
- L-Methionyl-tRNA + 10-Formyltetrahydrofolate <=> Tetrahydrofolate + N-Formylmethionyl-tRNA (R03940, EC 2.1.2.9). Catalysed by methionyl-tRNA formyltransferase: Afer_1687.
- L-Phenylalanine => L-Phenylalanyl-tRNA(Phe). ATP + L-Phenylalanine + tRNA(Phe) <=> AMP + Diphosphate + L-Phenylalanyl-tRNA(Phe) (R03660, EC 6.1.1.20). Catalysed by phenylalanyl-tRNA synthetase alpha chain: Afer_1674; phenylalanyl-tRNA synthetase beta chain: Afer_1673.
- L-Proline => L-Prolyl-tRNA(Pro). ATP + L-Proline + tRNA(Pro) <=> AMP + Diphosphate + L-Prolyl-tRNA(Pro) (R03661, EC 6.1.1.15). Catalysed by prolyl-tRNA synthetase: Afer_0634.
- L-Serine => L-Seryl-tRNA(Ser). ATP + L-Serine + tRNA(Ser) <=> AMP + Diphosphate + L-Seryl-tRNA(Ser) (R03662, EC 6.1.1.11). Catalysed by seryl-tRNA synthetase: Afer_0190.
- L-Threonine => L-Threonyl-tRNA(Thr). ATP + L-Threonine + tRNA(Thr) <=> AMP + Diphosphate + L-Threonyl-tRNA(Thr) (R03663, EC 6.1.1.3). Catalysed by threonyl-tRNA synthetase: Afer_1229.
- L-Tryptophan => L-Tryptophanyl-tRNA(Trp). ATP + L-Tryptophan + tRNA(Trp) <=> AMP + Diphosphate + L-Tryptophanyl-tRNA(Trp) (R03664, EC 6.1.1.2). Catalysed by tryptophanyl-tRNA synthetase: Afer_0915.
- L-Valine => L-Valyl-tRNA(Val). ATP + L-Valine + tRNA(Val) <=> AMP + Diphosphate + L-Valyl-tRNA(Val) (R03665, EC 6.1.1.9). Catalysed by valyl-tRNA synthetase: Afer_0307.
- L-Aspartate => L-Aspartyl-tRNA(Asp). tRNA(Asp) + L-Aspartate + ATP <=> L-Aspartyl-tRNA(Asp) + Diphosphate + AMP (R05577, EC 6.1.1.12). Catalysed by aspartyl-tRNA synthetase: Afer_0534.
- L-Glutamate => L-Glutamyl-tRNA(Glu). tRNA(Glu) + L-Glutamate + ATP <=> L-Glutamyl-tRNA(Glu) + Diphosphate + AMP (R05578, EC 6.1.1.17). Catalysed by glutamyl-tRNA synthetase: Afer_1528.
- L-Serine => L-Seryl-tRNA(Sec). ATP + L-Serine + tRNA(Sec) <=> AMP + Diphosphate + L-Seryl-tRNA(Sec) (R08218, EC 6.1.1.11). Catalysed by seryl-tRNA synthetase: Afer_0190.

Other genes on the map:
- Afer_R0028: tRNA-Arg [K14219]
- Afer_R0054: tRNA-Phe [K14231]
- Afer_R0010: tRNA-Tyr [K14236]

Compounds on the reference map, across all species:
L-Glutamate; Glycine; L-Alanine; L-Lysine; L-Aspartate; L-Arginine; L-Glutamine; L-Serine; L-Methionine; L-Tryptophan; L-Phenylalanine; L-Tyrosine; L-Cysteine; Tetrahydrofolate; L-Leucine; L-Histidine; L-Proline; L-Asparagine; L-Valine; L-Threonine; 10-Formyltetrahydrofolate; L-Isoleucine; L-Alanyl-tRNA; O-Phospho-L-serine; L-Lysyl-tRNA; L-Leucyl-tRNA; L-Arginyl-tRNA(Arg); Glutaminyl-tRNA; Glycyl-tRNA(Gly); L-Methionyl-tRNA; L-Seryl-tRNA(Ser); L-Valyl-tRNA(Val); L-Prolyl-tRNA(Pro); L-Tyrosyl-tRNA(Tyr); L-Aspartyl-tRNA(Asp); L-Glutamyl-tRNA(Glu); L-Histidyl-tRNA(His); L-Threonyl-tRNA(Thr); L-Cysteinyl-tRNA(Cys); L-Isoleucyl-tRNA(Ile); N-Formylmethionyl-tRNA; L-Asparaginyl-tRNA(Asn); L-Phenylalanyl-tRNA(Phe); L-Tryptophanyl-tRNA(Trp); L-Glutamyl-tRNA(Gln); L-Aspartyl-tRNA(Asn); L-Seryl-tRNA(Sec); L-Selenocysteinyl-tRNA(Sec); L-Pyrrolysine; O-Phosphoseryl-tRNA(Sec); O-Phosphoseryl-tRNA(Cys); L-Pyrrolysyl-tRNA(Pyl)
